A KEGG organism pathway
Organism: Mycoplasmopsis phocirhinis (Prokaryotes > Bacteria > Mycoplasmatota > Mycoplasmopsis)
Genes are placed on KEGG's reference pathway by orthology. The organism may not use every step.
Only part of this genome's gene assignments is listed here.

## Reactions
sn-Glycerol 3-phosphate => 1-Acyl-sn-glycerol 3-phosphate. Acyl phosphate + sn-Glycerol 3-phosphate <=> 1-Acyl-sn-glycerol 3-phosphate + Orthophosphate (R12241, EC 2.3.1.275). Catalysed by acyl phosphate:glycerol-3-phosphate acyltransferase: EG856_02435.
CDP-diacylglycerol => Phosphatidylglycerophosphate. CDP-diacylglycerol + sn-Glycerol 3-phosphate <=> CMP + Phosphatidylglycerophosphate (R01801, EC 2.7.8.5). Catalysed by CDP-diacylglycerol---glycerol-3-phosphate 3-phosphatidyltransferase: pgsA (EG856_01815).

Name of this pathway: Glycerophospholipid metabolism - Mycoplasmopsis phocirhinis
KEGG pathway mphi00564
Class: Metabolism > Lipid metabolism
